Pathway: Pentose phosphate pathway - Naasia aerilata
KEGG pathway naei00030
Organism: Naasia aerilata (Prokaryotes > Bacteria > Actinomycetota > Naasia)
Derived from the reference map by orthology, which does not show that the pathway is active here.
Only part of this genome's gene assignments is listed here.
Class: Metabolism > Carbohydrate metabolism

## Pentose phosphate pathway, non-oxidative phase, fructose-6P => ribose-5P (module M00007, complete in this genome)
(1) D-Fructose 6-phosphate + D-Glyceraldehyde 3-phosphate <=> D-Erythrose 4-phosphate + D-Xylulose 5-phosphate (R01067, EC 2.2.1.1). Catalysed by transketolase: GCM126_34440.
(2) D-Erythrose 4-phosphate + D-Fructose 6-phosphate <=> Sedoheptulose 7-phosphate + D-Glyceraldehyde 3-phosphate. Sedoheptulose 7-phosphate + D-Glyceraldehyde 3-phosphate <=> D-Erythrose 4-phosphate + D-Fructose 6-phosphate (R08575, EC 2.2.1.2). Catalysed by transaldolase: tal (GCM126_03990), talA (GCM126_29490).
(3) Sedoheptulose 7-phosphate + D-Glyceraldehyde 3-phosphate <=> D-Ribose 5-phosphate + D-Xylulose 5-phosphate (R01641, EC 2.2.1.1). Catalysed by transketolase: GCM126_34440.
(4) D-Xylulose 5-phosphate <=> D-Ribulose 5-phosphate. D-Ribulose 5-phosphate <=> D-Xylulose 5-phosphate (R01529, EC 5.1.3.1). Catalysed by ribulose-phosphate 3-epimerase: rpe (GCM126_28950).
(5) D-Ribulose 5-phosphate <=> D-Ribose 5-phosphate. Reaction R01056.

## Pentose phosphate pathway (Pentose phosphate cycle) (module M00004, partly present)
(1) beta-D-Glucose 6-phosphate => D-Glucono-1,5-lactone 6-phosphate. Reaction R02736 or R10907.
(2) D-Glucono-1,5-lactone 6-phosphate => 6-Phospho-D-gluconate. D-Glucono-1,5-lactone 6-phosphate + H2O <=> 6-Phospho-D-gluconate (R02035, EC 3.1.1.31). Catalysed by 6-phosphogluconolactonase: pgl (GCM126_29440).
(3) 6-Phospho-D-gluconate => D-Ribulose 5-phosphate. 6-Phospho-D-gluconate + NADP+ <=> D-Ribulose 5-phosphate + CO2 + NADPH + H+ (R01528, EC 1.1.1.44). Catalysed by 6-phosphogluconate dehydrogenase: GCM126_06170, GCM126_12870. Alternatively: 6-Phospho-D-gluconate + NAD+ <=> D-Ribulose 5-phosphate + CO2 + NADH + H+ (R10221, EC 1.1.1.343). Catalysed by 6-phosphogluconate dehydrogenase: GCM126_06170, GCM126_12870.
(4) D-Ribulose 5-phosphate <=> D-Xylulose 5-phosphate. Reaction R01529 (rpe), as in step 4 of module M00007.
(5) From the product of step 3: D-Ribulose 5-phosphate <=> D-Ribose 5-phosphate. Reaction R01056.
(6) D-Ribose 5-phosphate + D-Xylulose 5-phosphate <=> Sedoheptulose 7-phosphate + D-Glyceraldehyde 3-phosphate. Reaction R01641 (GCM126_34440), as in step 3 of module M00007.
(7) Sedoheptulose 7-phosphate + D-Glyceraldehyde 3-phosphate <=> D-Erythrose 4-phosphate + D-Fructose 6-phosphate. Reaction R08575 (tal, talA), as in step 2 of module M00007.
(8) D-Erythrose 4-phosphate + D-Xylulose 5-phosphate <=> D-Fructose 6-phosphate + D-Glyceraldehyde 3-phosphate. Reaction R01067 (GCM126_34440), as in step 1 of module M00007.
(9) D-Fructose 6-phosphate <=> alpha-D-Glucose 6-phosphate. alpha-D-Glucose 6-phosphate <=> D-Fructose 6-phosphate (R13199, EC 5.3.1.9). Catalysed by glucose-6-phosphate isomerase: pgi (GCM126_29480).
(10) alpha-D-Glucose 6-phosphate <=> beta-D-Glucose 6-phosphate (R02739, EC 5.3.1.9). Catalysed by glucose-6-phosphate isomerase: pgi.

## Formaldehyde assimilation, ribulose monophosphate pathway (module M00345, partly present)
(1) D-Ribulose 5-phosphate + Formaldehyde <=> D-arabino-Hex-3-ulose 6-phosphate (R05338, EC 4.1.2.43). Catalysed by 3-hexulose-6-phosphate synthase / 6-phospho-3-hexuloisomerase: GCM126_07680.
(2) D-arabino-Hex-3-ulose 6-phosphate <=> D-Fructose 6-phosphate (R05339, EC 5.3.1.27). Catalysed by 3-hexulose-6-phosphate synthase / 6-phospho-3-hexuloisomerase: GCM126_07680.
(3) D-Fructose 6-phosphate => D-Fructose 1,6-bisphosphate. Reaction R00756.
(4) D-Fructose 1,6-bisphosphate <=> D-Glyceraldehyde 3-phosphate. D-Fructose 1,6-bisphosphate <=> Glycerone phosphate + D-Glyceraldehyde 3-phosphate (R01068, EC 4.1.2.13). Catalysed by fructose-bisphosphate aldolase, class II: fba (GCM126_05630).

## Further reactions
- D-Ribose 5-phosphate <=> 5-Phospho-alpha-D-ribose 1-diphosphate. ATP + D-Ribose 5-phosphate <=> AMP + 5-Phospho-alpha-D-ribose 1-diphosphate (R01049, EC 2.7.6.1). Catalysed by ribose-phosphate pyrophosphokinase: prs (GCM126_06200).
- alpha-D-Glucose 6-phosphate <=> beta-D-Fructose 6-phosphate (R02740, EC 5.3.1.9). Catalysed by glucose-6-phosphate isomerase: pgi.
- D-Glucono-1,5-lactone => D-Gluconic acid. D-Glucono-1,5-lactone + H2O <=> D-Gluconic acid (R01519, EC 3.1.1.17). Catalysed by gluconolactonase: GCM126_14070.
- D-Ribose <=> D-Ribose 5-phosphate. ATP + D-Ribose <=> ADP + D-Ribose 5-phosphate (R01051, EC 2.7.1.15). Catalysed by ribokinase: rbsK (GCM126_17350).
- Deoxyribose <=> 2-Deoxy-D-ribose 5-phosphate. 2-Deoxy-D-ribose 5-phosphate + ADP <=> Deoxyribose + ATP (R02750, EC 2.7.1.15). Catalysed by ribokinase: rbsK.

## Modules complete in this genome
- PRPP biosynthesis, ribose-5P => PRPP (M00005)
- Pentose phosphate pathway, non-oxidative phase, fructose-6P => ribose-5P (M00007)
